Pathway: Integrated stress response (ISR) signaling pathway - Gorilla gorilla gorilla (western lowland gorilla)
KEGG pathway ggo04156
Organism: Gorilla gorilla gorilla (western lowland gorilla) (Eukaryotes > Animals > Mammals > Primates)
Projected from a reference pathway through KEGG orthologs, so not all of it need apply to this organism.
Class: Cellular Processes > Cell growth and death

[Genes]
EIF2S1 (101129388): eukaryotic translation initiation factor 2 subunit 1 [K03237]
101138541: translation initiation factor 2 subunit 2 [K03238]
EIF2S2 (101141037): translation initiation factor 2 subunit 2 [K03238]
101143155: translation initiation factor 2 subunit 2 [K03238]
EIF2B1 (101140455): translation initiation factor eIF-2B subunit alpha [K03239]
EIF2B5 (101145902): translation initiation factor eIF-2B subunit epsilon [K03240]
EIF2B3 (101147985): translation initiation factor eIF-2B subunit gamma [K03241]
EIF2S3B (101128543): translation initiation factor 2 subunit 3 [K03242]
EIF2S3 (101145593): translation initiation factor 2 subunit 3 [K03242]
EIF2B4 (101145747): translation initiation factor eIF-2B subunit delta [K03680]
EIF2B2 (101125653): translation initiation factor eIF-2B subunit beta [K03754]
HSPA9 (101123736): stress-70 protein, mitochondrial [K04043]
101152106: molecular chaperone DnaK [K04043]
HSPD1 (101147788): 60 kDa heat shock protein, mitochondrial [K04077; EC 5.6.1.7]
101150049: LOW QUALITY PROTEIN: 60 kDa heat shock protein, mitochondrial-like [K04077; EC 5.6.1.7]
115931220: LOW QUALITY PROTEIN: 60 kDa heat shock protein, mitochondrial-like [K04077; EC 5.6.1.7]
HSP90AB1 (101143849): heat shock protein HSP 90-beta [K04079]
HSP90AA1 (109025530): heat shock protein HSP 90-alpha [K04079]
109029337: heat shock protein HSP 90-beta-like [K04079]
115936257: LOW QUALITY PROTEIN: heat shock protein HSP 90-alpha-like [K04079]
ATF4 (101139584): cyclic AMP-dependent transcription factor ATF-4 [K04374]
101153927: cyclic AMP-dependent transcription factor ATF-4 [K04374]
DDIT3 (101140706): DNA damage-inducible transcript 3 protein isoform X1 [K04452]
TNFRSF10B (101141415): tumor necrosis factor receptor superfamily member 10B [K04722]
TNFRSF10A (101146659): tumor necrosis factor receptor superfamily member 10A [K04722]
PPP1CB (101129953): serine/threonine-protein phosphatase PP1-beta catalytic subunit [K06269; EC 3.1.3.16]
PPP1CC (101143438): serine/threonine-protein phosphatase PP1-gamma catalytic subunit [K06269; EC 3.1.3.16]
PPP1CA (129525268): serine/threonine-protein phosphatase PP1-alpha catalytic subunit [K06269; EC 3.1.3.16]
MTOR (101138990): serine/threonine-protein kinase mTOR [K07203; EC 2.7.11.1]
RPTOR (101137206): regulatory-associated protein of mTOR [K07204]
CHAC1 (101124065): glutathione-specific gamma-glutamylcyclotransferase 1 [K07232; EC 4.3.2.7]
CHAC2 (101129842): glutathione-specific gamma-glutamylcyclotransferase 2 isoform X1 [K07232; EC 4.3.2.7]
MLST8 (101134909): target of rapamycin complex subunit LST8 isoform X1 [K08266]
DDIT4 (101152684): DNA damage-inducible transcript 4 protein [K08270]
101126737: gamma-aminobutyric acid receptor-associated protein-like 3 [K08341]
101136984: gamma-aminobutyric acid receptor-associated protein-like 2 [K08341]
GABARAPL2 (101141496): gamma-aminobutyric acid receptor-associated protein-like 2 [K08341]
GABARAP (101146727): gamma-aminobutyric acid receptor-associated protein [K08341]
GABARAPL1 (101154391): gamma-aminobutyric acid receptor-associated protein-like 1 isoform X2 [K08341]
LONP1 (129528853): lon protease homolog, mitochondrial isoform X1 [K08675; EC 3.4.21.53]
EIF2AK3 (101147776): eukaryotic translation initiation factor 2-alpha kinase 3 [K08860; EC 2.7.11.1]
ATF3 (101136328): cyclic AMP-dependent transcription factor ATF-3 [K09032]
ATF5 (101154458): cyclic AMP-dependent transcription factor ATF-5 [K09044]
HSPA5 (101125975): endoplasmic reticulum chaperone BiP [K09490; EC 5.6.1.10]
101152154: phorbol-12-myristate-13-acetate-induced protein 1 [K10131]
BBC3 (101125453): bcl-2-binding component 3 isoform X3 [K10132]
TELO2 (101153924): telomere length regulation protein TEL2 homolog [K11137]
PPP1R15A (101151443): protein phosphatase 1 regulatory subunit 15A [K14019]
AKT1S1 (101151809): proline-rich AKT1 substrate 1 isoform X1 [K16184]
EIF2AK1 (101137971): eukaryotic translation initiation factor 2-alpha kinase 1 isoform X1 [K16194; EC 2.7.11.1]
EIF2AK2 (101133221): interferon-induced, double-stranded RNA-activated protein kinase [K16195; EC 2.7.11.1]
EIF2AK4 (101139998): eIF-2-alpha kinase GCN2 isoform X1 [K16196; EC 2.7.11.1]
PPP1R15B (101133105): protein phosphatase 1 regulatory subunit 15B [K17558]
TRIB3 (101146745): tribbles homolog 3 [K19518]
GRB10 (101147357): growth factor receptor-bound protein 10 isoform X1 [K20064]
DEPTOR (101138243): DEP domain-containing mTOR-interacting protein [K20402]
TTI1 (101151090): TELO2-interacting protein 1 homolog [K20403]
FGF21 (101149990): fibroblast growth factor 21 [K22429]
CHCHD2 (101135553): coiled-coil-helix-coiled-coil-helix domain-containing protein 2 isoform X1 [K22758]
101142162: coiled-coil-helix-coiled-coil-helix domain-containing protein 2 [K22758]
109027185: coiled-coil-helix-coiled-coil-helix domain-containing protein 2-like [K22758]
CHCHD10 (101143614): coiled-coil-helix-coiled-coil-helix domain-containing protein 10 [K22759]
OMA1 (101143884): metalloendopeptidase OMA1, mitochondrial [K23010; EC 3.4.24.-]
